Methylorubrum extorquens TK 0001
================================

Carbohydrate-active enzymes of this genome, by CAZy family (locus or protein name [GenBank protein]).
Taxonomy ID: 408
Lineage: cellular organisms; Bacteria; Pseudomonadati; Pseudomonadota; Alphaproteobacteria; Hyphomicrobiales; Methylobacteriaceae; Methylorubrum
Glycoside Hydrolases (GH) in 39 proteins; GlycosylTransferases (GT) in 77 proteins; Carbohydrate Esterases (CE) in 3 proteins; Carbohydrate-Binding Modules (CBM) in 7 proteins

GH3
  TK0001_2308 [SOR28910.1]
  TK0001_3378 [SOR29980.1]
GH8
  TK0001_4697 [SOR31282.1]
GH13
  TK0001_3902 [SOR30504.1]
  TK0001_4455 (fragment) [SOR31057.1]
  TK0001_3084 [SOR29686.1]
  TK0001_4456 (fragment) [SOR31058.1]
GH13+GH13
  TK0001_3085 [SOR29687.1]
GH15
  TK0001_4846 [SOR31431.1]
  TK0001_1108 [SOR27710.1]
  TK0001_0812 [SOR27414.1]
GH19
  TK0001_3250 [SOR29852.1]
GH23
  TK0001_3563 [SOR30165.1]
  TK0001_0529 [SOR27131.1]
  TK0001_2240 [SOR28842.1]
  TK0001_2545 [SOR29147.1]
  TK0001_3333 [SOR29935.1]
  TK0001_3125 [SOR29727.1]
  TK0001_4094 [SOR30696.1]
GH24
  TK0001_0236 [SOR26838.1]
  TK0001_4604 [SOR31206.1]
GH25
  TK0001_1593 [SOR28195.1]
GH65
  TK0001_5791 [SOR32350.1]
GH77+GH13
  TK0001_3086 [SOR29688.1]
GH102
  TK0001_4441 (fragment) [SOR31043.1]
GH103
  TK0001_2701 [SOR29303.1]
  TK0001_2452 [SOR29054.1]
  TK0001_5122 [SOR31707.1]
  TK0001_0465 [SOR27067.1]
GH176
  TK0001_4370 [SOR30972.1]
GH186
  TK0001_3883 (MdoG) [SOR30485.1]
  TK0001_2928 [SOR29530.1]
  TK0001_1868 [SOR28470.1]
GHnc
  TK0001_5704 [SOR32270.1]
GT1
  TK0001_3789 [SOR30391.1]
  TK0001_0244 [SOR26846.1]
GT2
  TK0001_1274 [SOR27876.1]
  TK0001_2664 [SOR29266.1]
  TK0001_0138 (fragment) [SOR26740.1]
  TK0001_6173 [SOR32732.1]
  TK0001_5752 [SOR32318.1]
  TK0001_1083 [SOR27685.1]
  TK0001_5011 [SOR31596.1]
  TK0001_0073 (fragment) [SOR26675.1]
  TK0001_5751 [SOR32317.1]
  TK0001_1867 [SOR28469.1]
  TK0001_1473 [SOR28075.1]
  TK0001_1227 [SOR27829.1]
  TK0001_2422 [SOR29024.1]
  TK0001_4974 [SOR31559.1]
  TK0001_4892 [SOR31477.1]
  TK0001_0071 (fragment) [SOR26674.1]
  TK0001_0137 (fragment) [SOR26739.1]
  TK0001_1629 [SOR28231.1]
  TK0001_2508 [SOR29110.1]
  TK0001_2270 [SOR28872.1]
  TK0001_4699 (CelA) [SOR31284.1]
  TK0001_1912 [SOR28514.1]
  TK0001_2421 [SOR29023.1]
GT2+GT2
  TK0001_1179 [SOR27781.1]
  TK0001_4075 [SOR30677.1]
GT2+GT4
  TK0001_1624 [SOR28226.1]
  TK0001_5388 [SOR31964.1]
GT2+GTnc
  TK0001_3659 [SOR30261.1]
GT4
  TK0001_0716 [SOR27318.1]
  TK0001_0139 [SOR26741.1]
  TK0001_0133 [SOR26735.1]
  TK0001_3650 [SOR30252.1]
  TK0001_6147 [SOR32706.1]
  TK0001_4369 [SOR30971.1]
  TK0001_4115 [SOR30717.1]
  TK0001_0142 [SOR26744.1]
  TK0001_4891 [SOR31476.1]
  TK0001_3651 [SOR30253.1]
  TK0001_3118 [SOR29720.1]
  TK0001_4183 [SOR30785.1]
  TK0001_0677 [SOR27279.1]
  TK0001_4372 (fragment) [SOR30974.1]
  TK0001_0141 (fragment) [SOR26742.1]
  TK0001_0800 [SOR27402.1]
  TK0001_3961 [SOR30563.1]
  TK0001_0082 [SOR26684.1]
GT5
  TK0001_3903 (GlgA) [SOR30505.1]
GT19
  TK0001_0614 (LpxB) [SOR27216.1]
GT20
  TK0001_4453 (OtsA) [SOR31055.1]
GT21
  TK0001_2250 [SOR28852.1]
  TK0001_5613 [SOR32179.1]
GT26
  TK0001_0678 [SOR27280.1]
  TK0001_1324 [SOR27926.1]
GT28
  TK0001_2828 (MurG) [SOR29430.1]
GT30
  TK0001_2799 [SOR29401.1]
GT35
  TK0001_3901 (GlgP) [SOR30503.1]
GT41
  TK0001_2976 [SOR29578.1]
GT51
  TK0001_5276 [SOR31852.1]
  TK0001_1885 [SOR28487.1]
  TK0001_4623 (PbpC) [SOR31225.1]
  TK0001_0419 (PbpC) [SOR27021.1]
  TK0001_5621 [SOR32187.1]
  TK0001_4877 [SOR31462.1]
  TK0001_3361 (MgtA) [SOR29963.1]
GT119
  TK0001_2829 (FtsW) [SOR29431.1]
GTnc
  TK0001_4407 [SOR31009.1]
  TK0001_0143 [SOR26745.1]
  TK0001_0074 [SOR26676.1]
  TK0001_1627 [SOR28229.1]
  TK0001_2817 [SOR29419.1]
  TK0001_5387 [SOR31963.1]
  TK0001_1623 [SOR28225.1]
CE4
  TK0001_4233 [SOR30835.1]
CE9
  TK0001_1106 [SOR27708.1]
CE11
  TK0001_2819 (LpxC) [SOR29421.1]
CBM47
  TK0001_0521 (fragment) [SOR27123.1]
CBM48+GH13
  TK0001_3087 [SOR29689.1]
  TK0001_2604 (GlgX) [SOR29206.1]
  TK0001_4454 (fragment) [SOR31056.1]
  TK0001_3083 (GlgB) [SOR29685.1]
CBM50
  TK0001_0459 [SOR27061.1]
CBM57+CBM57+CBM57+CBM57
  TK0001_1334 [SOR27936.1]